Organism: Marchantia polymorpha
Source: MapMan bin assignment (PLAZA 5.0)

Genes assigned to this bin (1):
- Mapoly0164s0009

MapMan bin: Protein modification > glycosylation > N-linked glycosylation > complex N-glycan maturation > alpha-1,3-fucosyltransferase
Identifier: 18.1.1.6.8
Parent bin: Protein modification > glycosylation > N-linked glycosylation > complex N-glycan maturation
